Organism: Rattus norvegicus (translated from human by orthology)
Evidence: text mining, prediction, high-throughput screens or automatic expansion of pathway diagrams; not curated as such by hand

Text-mined or predicted regulation:
- Transcription factors without a cited paper, each regulates transcription of [this gene product]: A0A8I6AE94 [ReMap, DoRothEA confidence D]; A6IHU9, Ets1, Gata2, Gata3, Prdm14, Runx1, Tfap2c, Tp53, Zfp263 [PAZAR, DoRothEA confidence D]; Egr1, Zeb1 [ENCODE-proximal]; Hnf4a [HOCOMOCO, PAZAR, DoRothEA confidence C]

Target: Mtif3
Identifier: A0A8I5ZWK9